One subsystem of 2803918.3 (emmamglass/ProbioticsAndWomensHealth), a genome-scale metabolic model of Marinobacter mangrovi: 25 reactions and 38 genes.
The model file names no subsystems; reactions are grouped by the subsystem or pathway that their identifiers have in BiGG, VMH, KEGG or MetaCyc, so a group may be only a fragment of its pathway.
Gene identifiers with a prefix, such as haq:DU484_08565, appear to be sequence matches in KEGG and can belong to other species.

reaction | equation | compartment | EC | gene rule | PMID
S-Adenosyl-L-Methione:Demethylmenaquinone Methyltransferase | 2dmmq7 + S-Adenosyl-L-methionine ⇌ S-Adenosyl-homocysteine + H+ + mql7 | cytosol | 2.1.1.163 | haq:DU484_08565 or mhc:MARHY3294 or mac:MA_1319 or noc:Noc_2232 or brn:D1F64_18865 | -
R08774 | 2-Polyprenyl-6-methoxy-1,4-benzoquinone + S-Adenosyl-L-methionine ⇌ 2-Polyprenyl-3-methyl-6-methoxy-1,4-benzoquinone + S-Adenosyl-homocysteine + H+ | cytosol | 2.1.1.201 | haq:DU484_08565 or mhc:MARHY3294 or mac:MA_1319 or noc:Noc_2232 or brn:D1F64_18865 | -
S-adenosyl-L-methione:demethylmenaquinol methyltransferase | Demethylmenaquinol + S-Adenosyl-L-methionine ⇌ S-Adenosyl-homocysteine + H+ + Menaquinol | cytosol | 2.1.1.163 | haq:DU484_08565 or mhc:MARHY3294 or mac:MA_1319 or noc:Noc_2232 or brn:D1F64_18865 | -
R05614 | 2-Octaprenyl-3-methyl-5-hydroxy-6-methoxy-1,4-benzoquinone + S-Adenosyl-L-methionine ⇌ Ubiquinone-8 + S-Adenosyl-homocysteine + 3 H+ | cytosol | 2.1.1.64 | gur:Gura_0848 or mlq:ASQ50_03730 or lue:DCD74_05440 or bse:Bsel_0499 | -
S-Adenosyl-L-Methionine:3-(All-Trans-Octaprenyl)Benzene-1,2-Diol 2-O-Methyltransferase | 2-Octaprenyl-6-hydroxyphenol + S-Adenosyl-L-methionine ⇌ 2-Octaprenyl-6-methoxyphenol + S-Adenosyl-homocysteine + H+ | cytosol | 2.1.1.222 | gur:Gura_0848 or mlq:ASQ50_03730 or lue:DCD74_05440 or bse:Bsel_0499 | -
S-Adenosyl-L-Methionine:3-Polyprenylcatechol 1-O-Methyltransferase; | 3-Polyprenylcatechol + S-Adenosyl-L-methionine ⇌ 2-Polyprenyl-6-methoxyphenol + S-Adenosyl-homocysteine + H+ | cytosol | 2.1.1.-, 2.1.1.222 | gur:Gura_0848 or mlq:ASQ50_03730 or lue:DCD74_05440 or bse:Bsel_0499 | -
R08781 | 2-Polyprenyl-3-methyl-5-hydroxy-6-methoxy-1,4-benzoquinone + S-Adenosyl-L-methionine ⇌ Q + S-Adenosyl-homocysteine | cytosol | 2.1.1.114, 2.1.1.64 | gur:Gura_0848 or mlq:ASQ50_03730 or lue:DCD74_05440 or bse:Bsel_0499 | -
R08773 | O2 + 2-Polyprenyl-6-methoxyphenol ⇌ 2-Polyprenyl-6-methoxy-1,4-benzoquinone + H2O | cytosol | 1.14.13.- | mlq:ASQ50_08120 | -
Nadh:Menaquinone Oxidoreductase | NADH + H+ + mql7 ⇌ NAD + Menaquinol | cytosol | 1.6.5.2 | nik:F5I99_18670 or esj:SJ05684_b55300 or mmed:Mame_02741 or dat:HRM2_16600 or tim:GMBLW1_13230 or dgi:Desgi_2643 or mhz:Metho_1023 or hmi:soil367_10805 | -
R08775 | NADPH + O2 + 2-Polyprenyl-3-methyl-6-methoxy-1,4-benzoquinone ⇌ 2-Polyprenyl-3-methyl-5-hydroxy-6-methoxy-1,4-benzoquinone + H2O + NADP | cytosol | 1.14.13.- | mlq:ASQ50_12335 or hyr:BSY239_324 | -
rxn03397_c | 2-Octaprenyl-6-methoxy-1,4-benzoquinone + S-Adenosyl-L-methionine → 2-Octaprenyl-3-methyl-6-methoxy-1,4-benzoquinone + S-Adenosyl-homocysteine + H+ | cytosol | 2.1.1.201 | haq:DU484_08565 or mhc:MARHY3294 or mac:MA_1319 or noc:Noc_2232 or brn:D1F64_18865 | -
2-Octaprenyl-3-Methyl-6-Methoxy-1,4-Benzoquinone ,Nadph2:Oxygen Oxidoreductase | NADPH + O2 + 3 H+ + 2-Octaprenyl-3-methyl-6-methoxy-1,4-benzoquinone → 2-Octaprenyl-3-methyl-5-hydroxy-6-methoxy-1,4-benzoquinone + H2O + NADP | cytosol | 1.14.13.- | mlq:ASQ50_12335 | -
rxn04674 | Demethylphylloquinone + S-Adenosyl-L-methionine → Vitamin K1 + S-Adenosyl-homocysteine + H+ | cytosol | 2.1.1.163 | haq:DU484_08565 or mhc:MARHY3294 or mac:MA_1319 or noc:Noc_2232 or brn:D1F64_18865 | -
4-hydroxy-3-polyprenylbenzoate carboxy-lyase | 2-Polyprenylphenol + CO2 ⇌ 4-Hydroxy-3-polyprenylbenzoate + H+ | cytosol | 4.1.1.- | mad:HP15_235 or mpq:ABA45_04280 | -
Polyisopentenylpyrolinate:4-hydroxybenzoate nonaprenyltransferase | Polyprenyl diphosphate + 4-Hydroxybenzoate ⇌ PPi + H+ + 4-Hydroxy-3-polyprenylbenzoate | cytosol | 2.5.1.-, 2.5.1.39 | msr:AU15_01825 | -
chorismate pyruvate-lyase (4-hydroxybenzoate-forming) | Chorismate → Pyruvate + 4-Hydroxybenzoate | cytosol | 4.1.3.40 | msx:AU14_08095 | -
All-Trans-Octaprenyl-Diphosphate:4-Hydroxybenzoate 3-Octaprenyltransferase | 4-Hydroxybenzoate + Farnesylfarnesylgeraniol → 3-Octaprenyl-4-hydroxybenzoate + PPi + H+ | cytosol | 2.5.1.-, 2.5.1.39 | msr:AU15_01825 | -
4-Hydroxybenzoyl-CoA hydrolase | 4-Hydroxybenzoyl-CoA + H2O → CoA + H+ + 4-Hydroxybenzoate | cytosol | 3.1.2.23 | maq:Maqu_1703 or nao:Y958_15245 | -
Tyrosine Transaminase | L-Tyrosine + 2-Oxoglutarate ⇌ p-hydroxyphenylpyruvate + L-Glutamate | cytosol | 2.6.1.1, 2.6.1.5, 2.6.1.57 | msq:BKP64_02285 or mhc:MARHY2257 or mlq:ASQ50_02915 or ncu:F0U83_11195 or msr:AU15_02345 or nax:HC341_03490 | -
RXN-2562 | delta-Tocopherol + S-Adenosyl-L-methionine → beta-Tocopherol + S-Adenosyl-homocysteine + H+ | cytosol | 2.1.1.95 | rev:HUE57_04210 or mmt:Metme_4393 or moc:BB934_00915 | -
S-adenosyl-L-methionine:gamma-tocopherol 5-O-methyltransferase | gamma-Tocopherol + S-Adenosyl-L-methionine → Vitamin E + S-Adenosyl-homocysteine + H+ | cytosol | 2.1.1.95 | rev:HUE57_04210 or mmt:Metme_4393 or moc:BB934_00915 | -
1,4-dihydroxy-2-naphthoyl-CoA hydrolase | 1,4-Dihydroxy-2-naphthoyl-CoA + H2O → 1-4-Dihydroxy-2-naphthoate + CoA + H+ | cytosol | 3.1.2.28 | msr:AU15_09420 | -
rxn03394 | 2-Octaprenylphenol + NADPH + O2 + H+ → 2-Octaprenyl-6-hydroxyphenol + H2O + NADP | cytosol | 1.14.13.- | msq:BKP64_17700 | -
2-polyprenylphenol,NADPH:oxygen oxidoreductase (6-hydroxylating) | NADPH + O2 + H+ + 2-Polyprenylphenol ⇌ H2O + NADP + 3-Polyprenylcatechol | cytosol | - | msq:BKP64_17700 | -
Menf | Chorismate ⇌ Isochorismate | cytosol | 5.4.4.2, 5.4.99.6 | obt:OPIT5_19020 | -

Subsystem: Ubiquinone and other terpenoid-quinone biosynthesis